MapMan bin: Protein translocation > chloroplast > thylakoid membrane SRP insertion system > SRP43-SRP54 transit complex > component cpSRP54
Species: Coffea canephora
Database: MapMan bin assignment (PLAZA 5.0)
Identifier: 23.1.7.3.2
Parent bin: Protein translocation > chloroplast > thylakoid membrane SRP insertion system > SRP43-SRP54 transit complex

Genes assigned to this bin (1):
- Cc06_g05970
